Adenosylcobalamin biosynthesis in Winogradskyella epiphytica

Class: Cofactor biosynthesis. Proteins placed by automatic annotation (unreviewed entries).

Sub-pathway: adenosylcobalamin from cob(II)yrinate a,c-diamide
Step 2 of 7: corrinoid adenosyltransferase (EC 2.5.1.17). Genes: DFQ11_1143 (A0A2V4WTU0)
  2 cob(II)alamin + reduced [electron-transfer flavoprotein] + 2 ATP = 2 adenosylcob(III)alamin + 2 triphosphate + oxidized [electron-transfer flavoprotein] + 3 H(+) [RHEA:28671]
  2 cob(II)yrinate a,c diamide + reduced [electron-transfer flavoprotein] + 2 ATP = 2 adenosylcob(III)yrinate a,c-diamide + 2 triphosphate + oxidized [electron-transfer flavoprotein] + 3 H(+) [RHEA:11528]
